MET activates RAP1 and RAC1

Organism: Bos taurus
Source: Reactome R-BTA-8875555

Inferred computationally, by protein orthology, from the curated human pathway; names of forms and residue numbers follow that pathway's proteins.

References, PMID: 10871282, 10753869, 24518591, 16849525, 12006644

Part of: MET promotes cell motility

Steps in order:

Step 1: GAB1 recruits CRK,CRKL to MET
Reaction: HGF:p-4Y-MET:p-5Y-GAB1, HGF:p-4Y-MET:GRB2-1:p-5Y-GAB1 [plasma membrane] + CRK, CRKL [cytosol] -> HGF:p-4Y-MET:p-5Y-GAB1, HGF:p-4Y-MET:GRB2-1:p-5Y-GAB1:CRK,CRKL [plasma membrane]
Where:
  HGF:p-4Y-MET:p-5Y-GAB1, HGF:p-4Y-MET:GRB2-1:p-5Y-GAB1 = any of HGF:p-4Y-MET dimer:GRB2-1:p-5Y-GAB1, HGF:p-4Y-MET dimer:p-5Y-GAB1
  HGF:p-4Y-MET dimer:GRB2-1:p-5Y-GAB1 = complex of HGF:p-Y1234,Y1235,Y1349,Y1356-MET dimer, GRB2-1, phospho-GAB1 {O4'-phospho-L-tyrosine at 627, O4'-phospho-L-tyrosine at 659, O4'-phospho-L-tyrosine at 447, O4'-phospho-L-tyrosine at 472, O4'-phospho-L-tyrosine at 589}
  HGF:p-Y1234,Y1235,Y1349,Y1356-MET dimer = complex of 2 HGF dimer:p-Y1234,Y1235,Y1349,Y1356-MET
  HGF dimer:p-Y1234,Y1235,Y1349,Y1356-MET = complex of p-Y1234,Y1235,Y1349,Y1356-MET, HGF dimer
  p-Y1234,Y1235,Y1349,Y1356-MET: with O4'-phospho-L-tyrosine at 1234, O4'-phospho-L-tyrosine at 1235, O4'-phospho-L-tyrosine at 1349, O4'-phospho-L-tyrosine at 1356
  HGF dimer = complex of HGF(32-494), HGF(495-728)
  HGF:p-4Y-MET dimer:p-5Y-GAB1 = complex of HGF:p-Y1234,Y1235,Y1349,Y1356-MET dimer, phospho-GAB1 {O4'-phospho-L-tyrosine at 627, O4'-phospho-L-tyrosine at 659, O4'-phospho-L-tyrosine at 447, O4'-phospho-L-tyrosine at 472, O4'-phospho-L-tyrosine at 589}
  CRK, CRKL = any of G3N016, CRK
  HGF:p-4Y-MET:p-5Y-GAB1, HGF:p-4Y-MET:GRB2-1:p-5Y-GAB1:CRK,CRKL = complex of HGF:p-4Y-MET:p-5Y-GAB1, HGF:p-4Y-MET:GRB2-1:p-5Y-GAB1, CRK, CRKL
References, PMID: 10871282, 11146548, 12138161, 10753869, 10618718
Follows, from another pathway: MET phosphorylates GAB1 (in MET activates PI3K/AKT signaling)
Leads to: step 4, step 2
Leads on, in another pathway, to: GGA3 associates with activated MET receptor (in MET receptor recycling)

Step 2: RAPGEF1 binds CRK,CRKL
Reaction: RAPGEF1 [cytosol] + HGF:p-4Y-MET:p-5Y-GAB1, HGF:p-4Y-MET:GRB2-1:p-5Y-GAB1:CRK,CRKL [plasma membrane] -> HGF:p-4Y-MET:p-5Y-GAB1, HGF:p-4Y-MET:GRB2-1:p-5Y-GAB1:CRK,CRKL:RAPGEF1 [plasma membrane]
Where:
  HGF:p-4Y-MET:p-5Y-GAB1, HGF:p-4Y-MET:GRB2-1:p-5Y-GAB1:CRK,CRKL:RAPGEF1 = complex of RAPGEF1, HGF:p-4Y-MET:p-5Y-GAB1, HGF:p-4Y-MET:GRB2-1:p-5Y-GAB1:CRK,CRKL
References, PMID: 10753869, 12006644
Leads to: step 3

Step 3: RAPGEF1 activates RAP1
Reaction: GTP [cytosol] + RAP1:GDP [plasma membrane] -> GDP [cytosol] + RAP1:GTP [plasma membrane]
Enzyme or catalyst: HGF:p-4Y-MET:p-5Y-GAB1, HGF:p-4Y-MET:GRB2-1:p-5Y-GAB1:CRK,CRKL:RAPGEF1 [plasma membrane], guanyl-nucleotide exchange factor activity (active unit: RAPGEF1)
Where:
  RAP1:GDP = complex of GDP, RAP1
  RAP1 = any of RAP1A, RAP1B
  RAP1:GTP = complex of GTP, RAP1
References, PMID: 10753869, 12006644

Step 4: CRK,CRKL recruits RAC1 GEF to activated MET
Reaction: (DOCK7) [cytosol] + HGF:p-4Y-MET:p-5Y-GAB1, HGF:p-4Y-MET:GRB2-1:p-5Y-GAB1:CRK,CRKL [plasma membrane] -> HGF:p-4Y-MET:p-5Y-GAB1, HGF:p-4Y-MET:GRB2-1:p-5Y-GAB1:CRK,CRKL:(DOCK7) [plasma membrane]
Where:
  (DOCK7) = any of DOCK7
  HGF:p-4Y-MET:p-5Y-GAB1, HGF:p-4Y-MET:GRB2-1:p-5Y-GAB1:CRK,CRKL:(DOCK7) = complex of (DOCK7), HGF:p-4Y-MET:p-5Y-GAB1, HGF:p-4Y-MET:GRB2-1:p-5Y-GAB1:CRK,CRKL
References, PMID: 24518591, 16849525, 12006644

Members (10): CRK, DOCK7, G3N016, GAB1, GRB2, HGF, MET, RAP1A, RAP1B, RAPGEF1